# mRNA surveillance pathway - Ipomoea nil (Japanese morning glory)
KEGG pathway ini03015
Organism: Ipomoea nil (Japanese morning glory) (Eukaryotes > Plants > Eudicots > Morning-glory family)
Projected from a reference pathway through KEGG orthologs, so not all of it need apply to this organism.
Class: Genetic Information Processing > Translation

Interactions and regulation (reference wiring, genes placed by orthology):
* Key: -> activation, -| inhibition, => induced expression, =| repressed expression, --- binding, -+- dissociation, ..> indirect effect, -/- lost interaction, ... state change.
* 109190618 [NCBP1] --- 109179388 [NCBP2]
* 109194005 [NUDT21]/109186646 [NUDT21] --- 109171543 [CPSF6_7]/109187898 [CPSF6_7]
* 109157784 [CLP1]/109146629 [CLP1]/109153436 [CLP1] --- 109169253 [PCF11] group (109169253 [PCF11], 109189785 [PCF11], 109182106 [PCF11], 109155219 [PCF11])
* the complex of 109169319 [CPSF3] + 109154803 [CPSF2] + 109146500 [CPSF1] + 109180694 [CPSF4]/109165497 [CPSF4]/109158325 [CPSF4] --- the complex of 109180417 [PFS2] + 109177776 [WDR82]/109157968 [WDR82] + 109156228 [PPP1C] group (109156228 [PPP1C], 109155402 [PPP1C], 109163932 [PPP1C], 109175833 [PPP1C], 109182266 [PPP1C], 109186984 [PPP1C], 109157162 [PPP1C], 109158705 [PPP1C], 109163842 [PPP1C], 109173887 [PPP1C], 109153402 [PPP1C]) + 109193546 [SSU72]
* 109153156 [SYMPK]/109159142 [SYMPK] --- the complex of 109160186 [CSTF1]/109162845 [CSTF1]/109147462 [CSTF1] + 109175157 [CSTF2]/109158763 [CSTF2] + 109161394 [CSTF3]
* 109172265 [MSI] group (109172265 [MSI], 109176153 [MSI], 109159301 [MSI], 109185641 [MSI], 109153187 [MSI], 109178172 [MSI], 109174616 [MSI], 109149318 [MSI], 109190770 [MSI], 109188320 [MSI], 109177576 [MSI], 109188003 [MSI], 109176494 [MSI], 109177886 [MSI], 109157047 [MSI]) --- 109170495 [PABPC] group (109170495 [PABPC], 109162019 [PABPC], 109180877 [PABPC], 109190342 [PABPC], 109181577 [PABPC], 109160086 [PABPC], 109188109 [PABPC], 109153133 [PABPC], 109149483 [PABPC], 109173494 [PABPC], 109149796 [PABPC], 109172346 [PABPC])
* 109166157 [ETF1]/109186743 [ETF1] --- the complex of 109192533 [UPF2] + 109169521 [UPF3]/109164904 [UPF3]
* the complex of 109192533 [UPF2] + 109169521 [UPF3]/109164904 [UPF3] --- 109163189 [ERF3]/109177192 [ERF3]/109177193 [ERF3]
* 109163189 [ERF3]/109177192 [ERF3]/109177193 [ERF3] --- 109170495 [PABPC] group
* 109161416 [SMG1] --- 109154835 [PPP2C] group (109154835 [PPP2C], 109160182 [PPP2C], 109148750 [PPP2C], 109181801 [PPP2C], 109152404 [PPP2C], 109166232 [PPP2C], 109148605 [PPP2C], 109161027 [PPP2C], 109164492 [PPP2R1], 109160959 [PPP2R1], 109187896 [PPP2R2], 109190751 [PPP2R2], 109176163 [PPP2R3], 109186651 [PPP2R3], 109186652 [PPP2R3], 109156962 [PPP2R3], 109147914 [PPP2R3], 109188061 [PPP2R5], 109158918 [PPP2R5], 109161490 [PPP2R5], 109186541 [PPP2R5], 109148203 [PPP2R5], 109192417 [PPP2R5], 109163647 [PPP2R5], 109172018 [PPP2R5], 109180426 [PPP2R5], 109184395 [PPP2R5], 109158252 [PPP2R5], 109149162 [PPP2R5], 109182113 [PPP2R5]); 109159044 [SMG7]
* 109164495 [HBS1] --- 109147789 [PELO]

Genes:
* 109190618: nuclear cap-binding protein subunit 1 [K12882]
* 109179388: nuclear cap-binding protein subunit 2 [K12883]
* 109169521: regulator of nonsense transcripts UPF3-like [K14328]
* 109164904: regulator of nonsense transcripts UPF3-like [K14328]
* 109177225: RNA-binding protein 8A-like [K12876]
* 109175826: RNA-binding protein 8A-like [K12876]
* 109179389: protein mago nashi homolog [K12877]
* 109185844: eukaryotic initiation factor 4A-3 [K13025; EC 5.6.2.7]
* 109155961: histone deacetylase complex subunit SAP18 [K14324]
* 109165581: pinin [K13114]
* 109185733: formin-like protein 5 [K12875]
* 109149513: altered inheritance of mitochondria protein 21-like [K12875]
* 109180056: serine/arginine-rich splicing factor SR45 [K14325]
* 109177705: THO complex subunit 4D [K12881]
* 109180352: THO complex subunit 4D [K12881]
* 109186255: THO complex subunit 4C-like [K12881]
* 109156368: THO complex subunit 4A-like [K12881]
* 109186354: THO complex subunit 4A-like [K12881]
* 109193064: THO complex subunit 4A-like [K12881]
* 109186358: THO complex subunit 4-B-like [K12881]
* 109182256: DEAD-box ATP-dependent RNA helicase 38 [K18655; EC 5.6.2.7]
* 109159070: DEAD-box ATP-dependent RNA helicase 38-like [K18655; EC 5.6.2.7]
* 109171313: DEAD-box ATP-dependent RNA helicase 38-like [K18655; EC 5.6.2.7]
* 109182301: protein GLE1 [K18723]
* 109169555: DEAD-box ATP-dependent RNA helicase 56-like [K12812; EC 5.6.2.7]
* 109174283: DEAD-box ATP-dependent RNA helicase 56 [K12812; EC 5.6.2.7]
* 109169176: partner of Y14 and mago-like [K14294]
* 109167124: partner of Y14 and mago-like [K14294]
* 109173681: serine/arginine repetitive matrix protein 1 [K13171]
* 109181493: mRNA-capping enzyme-like [K13917; EC 2.7.7.50, 3.6.1.74]
* 109158896: mRNA-capping enzyme-like [K13917; EC 2.7.7.50, 3.6.1.74]
* 109186655: mRNA cap guanine-N7 methyltransferase 2 [K00565; EC 2.1.1.56]
* 109149801: mRNA cap guanine-N7 methyltransferase 1 [K00565; EC 2.1.1.56]
* 109182817: transcription initiation factor TFIID subunit 15b [K13098]
* 109177604: polyadenylate-binding protein 2-like [K14396]
* 109167148: polyadenylate-binding protein 2-like [K14396]
* 109167647: polyadenylate-binding protein 2-like [K14396]
* 109167649: polyadenylate-binding protein 3-like [K14396]
* 109168859: polyadenylate-binding protein 2-like [K14396]
* 109194130: polyadenylate-binding protein 2 [K14396]
* 109154199: polyadenylate-binding protein 2-like [K14396]
* 109172657: polyadenylate-binding protein 3-like [K14396]
* 109194005: pre-mRNA cleavage factor Im 25 kDa subunit 2 [K14397]
* 109186646: pre-mRNA cleavage factor Im 25 kDa subunit 1 [K14397]
* 109171543: cleavage and polyadenylation specificity factor subunit 6 [K14398]
* 109187898: cleavage and polyadenylation specificity factor subunit CG7185 [K14398]
* 109179869: nuclear poly(A) polymerase 2-like [K14376; EC 2.7.7.19]
* 109174551: nuclear poly(A) polymerase 4-like [K14376; EC 2.7.7.19]
* 109171191: nuclear poly(A) polymerase 2-like [K14376; EC 2.7.7.19]
* 109190774: nuclear poly(A) polymerase 4-like [K14376; EC 2.7.7.19]
* 109170179: nuclear poly(A) polymerase 3 [K14376; EC 2.7.7.19]
* 109167942: nuclear poly(A) polymerase 1 [K14376; EC 2.7.7.19]
* 109157784: protein CLP1 homolog [K14399; EC 2.7.1.78]
* 109146629: protein CLP1 homolog [K14399; EC 2.7.1.78]
* 109153436: protein CLP1 homolog [K14399; EC 2.7.1.78]
* 109169253: polyadenylation and cleavage factor homolog 4-like [K14400]
* 109189785: polyadenylation and cleavage factor homolog 4-like [K14400]
* 109182106: polyadenylation and cleavage factor homolog 4-like [K14400]
* 109155219: uncharacterized LOC109155219 [K14400]
* 109146500: cleavage and polyadenylation specificity factor subunit 1 [K14401]
* 109154803: cleavage and polyadenylation specificity factor subunit 2-like [K14402]
* 109169319: cleavage and polyadenylation specificity factor subunit 3-I [K14403; EC 3.1.27.-]
* 109180694: 30-kDa cleavage and polyadenylation specificity factor 30-like [K14404]
* 109165497: 30-kDa cleavage and polyadenylation specificity factor 30-like [K14404]
* 109158325: uncharacterized LOC109158325 [K14404]
* 109180417: flowering time control protein FY [K15542]
* 109177776: WD repeat-containing protein 82-B [K14962]
* 109157968: WD repeat-containing protein 82-B [K14962]
* 109156228: serine/threonine-protein phosphatase PP1 isozyme 2-like [K06269; EC 3.1.3.16]
* 109155402: serine/threonine-protein phosphatase PP1 [K06269; EC 3.1.3.16]
* 109163932: serine/threonine-protein phosphatase PP1 isozyme 2 [K06269; EC 3.1.3.16]
* 109175833: serine/threonine-protein phosphatase PP1-like [K06269; EC 3.1.3.16]
* 109182266: serine/threonine-protein phosphatase PP1 [K06269; EC 3.1.3.16]
* 109186984: serine/threonine-protein phosphatase PP1 isozyme 3-like [K06269; EC 3.1.3.16]
* 109157162: serine/threonine-protein phosphatase PP1 [K06269; EC 3.1.3.16]
* 109158705: serine/threonine-protein phosphatase PP1-like [K06269; EC 3.1.3.16]
* 109163842: serine/threonine-protein phosphatase PP1 isozyme 4-like [K06269; EC 3.1.3.16]
* 109173887: serine/threonine-protein phosphatase PP1 isozyme 2-like [K06269; EC 3.1.3.16]
* 109153402: serine/threonine-protein phosphatase PP1 isozyme 3 [K06269; EC 3.1.3.16]
* 109193546: RNA polymerase II subunit A C-terminal domain phosphatase SSU72 [K15544; EC 3.1.3.16]
* 109160186: cleavage stimulation factor subunit 50-like [K14406]
* 109162845: cleavage stimulation factor subunit 50 [K14406]
* 109147462: cleavage stimulation factor subunit 50-like [K14406]
* 109175157: cleavage stimulating factor 64 [K14407]
* 109158763: cleavage stimulating factor 64-like [K14407]
* 109161394: cleavage stimulation factor subunit 77 [K14408]
* 109153156: uncharacterized LOC109153156 [K06100]
* 109159142: uncharacterized LOC109159142 [K06100]
* 109172265: heterogeneous nuclear ribonucleoprotein 1-like [K14411]
* 109176153: heterogeneous nuclear ribonucleoprotein 1-like [K14411]
* 109159301: heterogeneous nuclear ribonucleoprotein 1 [K14411]
* 109185641: heterogeneous nuclear ribonucleoprotein 1-like [K14411]
* 109153187: heterogeneous nuclear ribonucleoprotein 1-like [K14411]
* 109178172: heterogeneous nuclear ribonucleoprotein 1-like [K14411]
* 109174616: heterogeneous nuclear ribonucleoprotein 1-like [K14411]
* 109149318: RNA-binding protein 1-like [K14411]
* 109190770: heterogeneous nuclear ribonucleoprotein 1-like [K14411]
* 109188320: heterogeneous nuclear ribonucleoprotein 1-like [K14411]
* 109177576: RNA-binding protein Musashi homolog 2-like [K14411]
* 109188003: heterogeneous nuclear ribonucleoprotein 1-like [K14411]
* 109176494: heterogeneous nuclear ribonucleoprotein 1-like [K14411]
* 109177886: RNA-binding protein Musashi homolog 2 [K14411]
* 109157047: heterogeneous nuclear ribonucleoprotein 1-like [K14411]
* 109170495: polyadenylate-binding protein 8-like [K13126]
* 109162019: polyadenylate-binding protein 8-like [K13126]
* 109180877: polyadenylate-binding protein 7 [K13126]
* 109190342: polyadenylate-binding protein 4-like [K13126]
* 109181577: 30S ribosomal protein 2, chloroplastic-like [K13126]
* 109160086: uncharacterized LOC109160086 [K13126]
* 109188109: polyadenylate-binding protein 4-like [K13126]
* 109153133: polyadenylate-binding protein 2-like [K13126]
* 109149483: polyadenylate-binding protein 2 [K13126]
* 109173494: polyadenylate-binding protein 6-like [K13126]
* 109149796: polyadenylate-binding protein 2-like [K13126]
* 109172346: polyadenylate-binding protein 1-B-like [K13126]
* 109166157: eukaryotic peptide chain release factor subunit 1-3 [K03265]
* 109186743: eukaryotic peptide chain release factor subunit 1-3-like [K03265]
* 109163189: eukaryotic peptide chain release factor GTP-binding subunit ERF3A [K03267]
* 109177192: eukaryotic peptide chain release factor GTP-binding subunit ERF3A-like [K03267]
* 109177193: eukaryotic peptide chain release factor GTP-binding subunit ERF3A-like [K03267]
* 109192533: regulator of nonsense transcripts UPF2 [K14327]
* 109161416: serine/threonine-protein kinase SMG1-like [K08873; EC 2.7.11.1]
* 109159044: protein SMG7 [K14409]
* 109154835: serine/threonine-protein phosphatase PP2A catalytic subunit [K04382; EC 3.1.3.16]
* 109160182: serine/threonine-protein phosphatase PP2A catalytic subunit [K04382; EC 3.1.3.16]
* 109148750: serine/threonine-protein phosphatase PP2A catalytic subunit-like [K04382; EC 3.1.3.16]
* 109181801: serine/threonine-protein phosphatase PP2A catalytic subunit-like [K04382; EC 3.1.3.16]
* 109152404: serine/threonine-protein phosphatase PP2A catalytic subunit-like [K04382; EC 3.1.3.16]
* 109166232: serine/threonine-protein phosphatase PP2A-2 catalytic subunit-like [K04382; EC 3.1.3.16]
* 109148605: serine/threonine-protein phosphatase PP2A-4 catalytic subunit-like [K04382; EC 3.1.3.16]
* 109161027: serine/threonine-protein phosphatase PP2A-2 catalytic subunit-like [K04382; EC 3.1.3.16]
* 109164492: serine/threonine-protein phosphatase 2A 65 kDa regulatory subunit A beta isoform-like [K03456]
* 109160959: serine/threonine-protein phosphatase 2A 65 kDa regulatory subunit A beta isoform [K03456]
* 109187896: serine/threonine protein phosphatase 2A 55 kDa regulatory subunit B beta isoform [K04354]
* 109190751: serine/threonine protein phosphatase 2A 55 kDa regulatory subunit B beta isoform-like [K04354]
* 109176163: probable serine/threonine-protein phosphatase 2A regulatory subunit B'' subunit TON2 [K11583]
* 109186651: serine/threonine protein phosphatase 2A regulatory subunit B''beta-like [K11583]
* 109186652: serine/threonine protein phosphatase 2A regulatory subunit B''beta-like [K11583]
* 109156962: probable serine/threonine-protein phosphatase 2A regulatory subunit B'' subunit TON2 [K11583]
* 109147914: serine/threonine protein phosphatase 2A regulatory subunit B''beta-like [K11583]
* 109188061: serine/threonine protein phosphatase 2A 57 kDa regulatory subunit B' beta isoform-like [K11584]
* 109158918: serine/threonine protein phosphatase 2A 59 kDa regulatory subunit B' gamma isoform-like [K11584]
* 109161490: serine/threonine protein phosphatase 2A 57 kDa regulatory subunit B' alpha isoform-like [K11584]
* 109186541: serine/threonine protein phosphatase 2A 57 kDa regulatory subunit B' iota isoform-like [K11584]
* 109148203: serine/threonine protein phosphatase 2A 57 kDa regulatory subunit B' iota isoform-like [K11584]
* 109192417: serine/threonine protein phosphatase 2A 57 kDa regulatory subunit B' beta isoform-like [K11584]
* 109163647: serine/threonine protein phosphatase 2A 57 kDa regulatory subunit B' beta isoform-like [K11584]
* 109172018: serine/threonine protein phosphatase 2A 57 kDa regulatory subunit B' theta isoform-like [K11584]
* 109180426: serine/threonine protein phosphatase 2A 57 kDa regulatory subunit B' theta isoform-like [K11584]
* 109184395: serine/threonine protein phosphatase 2A 57 kDa regulatory subunit B' iota isoform [K11584]
* 109158252: serine/threonine protein phosphatase 2A 57 kDa regulatory subunit B' theta isoform-like [K11584]
* 109149162: serine/threonine protein phosphatase 2A 57 kDa regulatory subunit B' beta isoform-like [K11584]
* 109182113: serine/threonine protein phosphatase 2A 57 kDa regulatory subunit B' beta isoform-like [K11584]
* 109164495: elongation factor 1-alpha [K14416]
* 109147789: protein PELOTA 1 [K06965]
